Pathway: Bacterial invasion of epithelial cells - Sorex araneus (European shrew)
KEGG pathway sara05100
Organism: Sorex araneus (European shrew) (Eukaryotes > Animals > Mammals > Eulipotyphla)
The steps and any description are KEGG's general ones. This genome's genes are matched to them by orthology.
Class: Human Diseases > Infectious disease: bacterial

## Interactions and regulation (reference wiring, genes placed by orthology)
  CDH1 activates CTNNB1.
  CTNNB1 is linked to CTNNA3 group (CTNNA3, CTNNA1, CTNNA2, 101552254 [CTNNA]) and ARHGAP10 (relation type not given).
  ARHGAP10 activates ACTB group (ACTB, ACTG1, 101545833 [ACTB_G1], 101548998 [ACTB_G1]).
  CBL ubiquitinates MET.
  MET phosphorylates GAB1.
  GAB1 activates PIK3R2 group (PIK3R2, PIK3R1, PIK3R3, PIK3CB, PIK3CD, PIK3CA) and CRK/CRKL.
  PIK3R2 group activates CDC42.
  CDC42 activates WASL.
  WASL activates ACTR2 group (ACTR2, ACTR3, ARPC5, ARPC5L, ARPC3, ARPC1A, ARPC1B, ARPC2, 101543972 [ACTR3]).
  ACTR2 group activates ACTB group.
  CRK/CRKL activates DOCK1.
  DOCK1 activates RAC1.
  RAC1 activates WASF1/WASF2.
  WASF1/WASF2 activates ACTR2 group.
  SRC activates HCLS1/CTTN and PTK2.
  HCLS1/CTTN activates DNM1/DNM3/DNM2.
  PTK2 activates BCAR1.
  BCAR1 phosphorylates PXN.
  PXN activates ACTB group.
  FN1 activates ITGA5/ITGB1.
  ITGA5/ITGB1 activates ILK.
  ILK phosphorylates PXN.
  RHOG/101542723 [RHOG] activates ELMO1/ELMO2/ELMO3.
  ELMO1/ELMO2/ELMO3 activates DOCK1.
  RHOA/101557527 [RHOA] activates ACTB group.
  VCL activates ACTB group.

## Genes
  PIK3CB (101542917): phosphatidylinositol 4,5-bisphosphate 3-kinase catalytic subunit beta isoform isoform X1 [K00922; EC 2.7.1.153]
  PIK3CD (101548304): phosphatidylinositol 4,5-bisphosphate 3-kinase catalytic subunit delta isoform [K00922; EC 2.7.1.153]
  PIK3CA (101556597): phosphatidylinositol 4,5-bisphosphate 3-kinase catalytic subunit alpha isoform [K00922; EC 2.7.1.153]
  DNM1 (101539353): dynamin-1 isoform X4 [K01528; EC 3.6.5.5]
  DNM3 (101545775): dynamin-3 [K01528; EC 3.6.5.5]
  CTNNB1 (101538379): catenin beta-1 [K02105]
  PIK3R2 (101540938): phosphatidylinositol 3-kinase regulatory subunit beta [K02649]
  PIK3R1 (101541868): phosphatidylinositol 3-kinase regulatory subunit alpha isoform X1 [K02649]
  PIK3R3 (101547106): phosphatidylinositol 3-kinase regulatory subunit gamma isoform X1 [K02649]
  RAC1 (101557373): ras-related C3 botulinum toxin substrate 1 [K04392]
  CDC42 (101540617): cell division control protein 42 homolog isoform X1 [K04393]
  CRK (101543637): adapter molecule crk isoform X1 [K04438]
  CRKL (101547306): crk-like protein [K04438]
  RHOA (101544191): transforming protein RhoA [K04513]
  101557527: LOW QUALITY PROTEIN: transforming protein RhoA-like [K04513]
  CLTA (101553825): clathrin light chain A isoform X1 [K04644]
  CLTB (101541789): clathrin light chain B [K04645]
  CLTCL1 (101551212): clathrin heavy chain 2 isoform X1 [K04646]
  CLTC (101555803): clathrin heavy chain 1 isoform X1 [K04646]
  CBL (101548296): E3 ubiquitin-protein ligase CBL [K04707; EC 2.3.2.27]
  MET (101552331): hepatocyte growth factor receptor isoform X1 [K05099; EC 2.7.10.1]
  CDH1 (101547461): cadherin-1 [K05689]
  CTNNA3 (101541202): catenin alpha-3 [K05691]
  CTNNA1 (101545580): catenin alpha-1 isoform X1 [K05691]
  CTNNA2 (101549290): catenin alpha-2 [K05691]
  101552254: protein humpback-1-like [K05691]
  ACTB (101544993): actin, cytoplasmic 1 isoform X1 [K05692]
  101545833: actin, cytoplasmic 2-like [K05692]
  101548998: actin-5C-like [K05692]
  ACTG1 (101557116): actin, cytoplasmic 2 [K05692]
  VCL (101555310): LOW QUALITY PROTEIN: vinculin [K05700]
  SRC (101559065): proto-oncogene tyrosine-protein kinase Src isoform X2 [K05704; EC 2.7.10.2]
  FN1 (101549777): fibronectin [K05717]
  ITGB1 (101540720): integrin beta-1 [K05719]
  PTK2 (101540332): focal adhesion kinase 1 [K05725; EC 2.7.10.2]
  BCAR1 (101557104): breast cancer anti-estrogen resistance protein 1 [K05726]
  WASF2 (101538780): wiskott-Aldrich syndrome protein family member 2 isoform X1 [K05748]
  WASF1 (101559390): wiskott-Aldrich syndrome protein family member 1 [K05753]
  ARPC5 (101548507): actin-related protein 2/3 complex subunit 5 isoform X1 [K05754]
  ARPC5L (101555211): actin-related protein 2/3 complex subunit 5-like protein [K05754]
  ARPC3 (101547784): actin-related protein 2/3 complex subunit 3 [K05756]
  ARPC1A (101540765): actin-related protein 2/3 complex subunit 1A [K05757]
  ARPC1B (101541025): actin-related protein 2/3 complex subunit 1B [K05757]
  ARPC2 (101555319): actin-related protein 2/3 complex subunit 2 [K05758]
  PXN (101540304): paxillin [K05760]
  HCLS1 (101537017): hematopoietic lineage cell-specific protein [K06106]
  CTTN (101555939): src substrate cortactin [K06106]
  ILK (101542545): integrin-linked kinase [K06272; EC 2.7.11.1]
  CAV1 (101552780): caveolin-1 isoform X1 [K06278]
  SHC1 (101553821): SHC-transforming protein 1 isoform X2 [K06279]
  ITGA5 (101548089): LOW QUALITY PROTEIN: integrin alpha-5 [K06484]
  101542723: rho-related GTP-binding protein RhoG-like [K07863]
  RHOG (101549137): rho-related GTP-binding protein RhoG [K07863]
  GAB1 (101549545): GRB2-associated-binding protein 1 [K09593]
  ELMO1 (101555375): engulfment and cell motility protein 1 [K12366]
  CAV2 (101557315): caveolin-2 [K12958]
  CAV3 (101555666): caveolin-3 [K12959]
  DOCK1 (101549316): LOW QUALITY PROTEIN: dedicator of cytokinesis protein 1 [K13708]
  MAD2L2 (101555724): mitotic spindle assembly checkpoint protein MAD2B [K13728]
  ARHGAP10 (101544778): rho GTPase-activating protein 10 [K13736]
  SEPTIN1 (101544022): septin-1 [K13737]
  CD2AP (101540723): CD2-associated protein [K13738]
  SEPTIN3 (101545491): neuronal-specific septin-3 [K16938]
  SEPTIN12 (101548559): septin-12 [K16938]
  SEPTIN9 (101551060): septin-9 [K16938]
  SEPTIN11 (101539717): septin-11 [K16939]
  SEPTIN6 (101552118): septin-6 isoform X1 [K16939]
  SEPTIN8 (101555206): septin-8 isoform X1 [K16939]
  SEPTIN2 (101542800): septin-2 isoform X2 [K16942]
  ACTR2 (101551120): actin-related protein 2 isoform X1 [K17260]
  SHC2 (101550526): SHC-transforming protein 2 [K17447]
  SHC3 (101550468): SHC-transforming protein 3 [K17448]
  SHC4 (101537303): LOW QUALITY PROTEIN: SHC-transforming protein 4 [K17449]
  101543972: actin-related protein 3-like [K18584]
  ACTR3 (101554839): actin-related protein 3 isoform X1 [K18584]
  ELMO2 (101547097): engulfment and cell motility protein 2 [K18985]
  ELMO3 (101556025): engulfment and cell motility protein 3 [K19241]
  DNM2 (101551688): dynamin-2 [K23484; EC 3.6.5.5]
  WASL (101545115): neural Wiskott-Aldrich syndrome protein [K23612]
